C5-Branched dibasic acid metabolism in Marinobacter sp. BSs20148
Subsystem of Path2Models BMID000000142229, a genome-scale metabolic model of Marinobacter sp. BSs20148. It holds 6 reactions and 14 genes.
The model assigns no subsystems; reactions are grouped by the KEGG pathway of their KEGG reaction, so a group may be only a fragment of its pathway. Arrows are two-way because the pipeline did not curate directions.

1. R03898 (MNXR15483_i), EC 4.2.1.35
   H2O + citraconate(2-) <-> D-erythro-3-methylmalate(2-)  (intracellular)
   Genes: MRBBS_2133 or MRBBS_2134
   KEGG R03898

2. (2R,3S)-3-methylmalate:NAD+ oxidoreductase (MNXR14719_i), EC 1.1.1.85, 1.1.1.n5
   NADH(2-) + CO(2) + 2-oxobutanoate <-> D-erythro-3-methylmalate(2-) + NAD(+)  (intracellular)
   Genes: MRBBS_2132
   KEGG R00994

3. (R)-2-Methylmalate hydro-lyase (MNXR7636_i), EC 4.2.1.35
   H2O + citraconate(2-) <-> D-citramalate(2-)  (intracellular)
   Genes: MRBBS_2133 or MRBBS_2134
   KEGG R03896

4. pyruvate:pyruvate acetaldehydetransferase (decarboxylating) (MNXR392_i), EC 2.2.1.6, 4.1.3.18
   H(+) + 2 pyruvate <-> CO(2) + 2-acetyllactate  (intracellular)
   Genes: MRBBS_0150 or MRBBS_0742 or MRBBS_0743 or MRBBS_1277 or MRBBS_2572 or MRBBS_2573 or MRBBS_3125 or MRBBS_3403
   KEGG R00006, R00226

5. 4-hydroxy-4-methyl-2-oxoglutarate pyruvate-lyase (pyruvate-forming) (MNXR7097_i), EC 4.1.3.17
   2 pyruvate <-> 4-hydroxy-4-methyl-2-oxoglutarate(2-)  (intracellular)
   Genes: MRBBS_1267
   KEGG R00008

6. Itaconate:CoA ligase (ADP-forming) (MNXR3139_i), EC 6.2.1.5
   CoA + itaconate(2-) + ATP <-> itaconyl-CoA(5-) + ADP + phosphate  (intracellular)
   Genes: MRBBS_1711 or MRBBS_1712
   KEGG R02404

Genes: MRBBS_2133, MRBBS_2134, MRBBS_2132, MRBBS_0150, MRBBS_0742, MRBBS_0743, MRBBS_1277, MRBBS_2572, MRBBS_2573, MRBBS_3125, MRBBS_3403, MRBBS_1267, MRBBS_1711, MRBBS_1712